Organism: Calamus simplicifolius
Source: MapMan bin assignment (PLAZA 5.0)

Genes assigned to this bin (7):
CALSI_Maker00006011 CALSI_Maker00011828 CALSI_Maker00006218 CALSI_Maker00024351 CALSI_Maker00021753 CALSI_Maker00006224 CALSI_Maker00016458

MapMan bin: Lipid metabolism > phytosterol biosynthesis > phytosterol C4-demethylation complex > sterone ketoreductase component SKR
Identifier: 5.5.2.4
Parent bin: Lipid metabolism > phytosterol biosynthesis > phytosterol C4-demethylation complex
